Chondroitin sulfate biosynthesis in Cyphomyrmex costatus

Class: Glycan metabolism. Proteins placed by automatic annotation (unreviewed entries).

Member: protein xylosyltransferase (EC 2.4.2.26). Genes: ALC62_02017 (A0A151INK5)
  L-seryl-[protein] + UDP-alpha-D-xylose = 3-O-(beta-D-xylosyl)-L-seryl-[protein] + UDP + H(+) [RHEA:50192]
